Serratia plymuthica 4Rx13
=========================

Carbohydrate-active enzymes of this genome, by CAZy family (locus or protein name [GenBank protein]).
Taxonomy ID: 682634
Lineage: cellular organisms; Bacteria; Pseudomonadati; Pseudomonadota; Gammaproteobacteria; Enterobacterales; Yersiniaceae; Serratia; Serratia plymuthica
Glycoside Hydrolases (GH) in 59 proteins; GlycosylTransferases (GT) in 54 proteins; Polysaccharide Lyases (PL) in 1 proteins; Carbohydrate Esterases (CE) in 3 proteins; Auxiliary Activitys (AA) in 3 proteins; Carbohydrate-Binding Modules (CBM) in 14 proteins

GH1
  SOD_c23480 (BglA) [AGO55322.1]
  SOD_c00840 (ArbB) [AGO53119.1]
  SOD_c21540 (Bglc1) [AGO55128.1]
  SOD_c22710 (GmuD) [AGO55245.1]
  SOD_c40640 (BglC) [AGO57014.1]
  SOD_c07030 (Gmud1) [AGO53710.1]
  SOD_c04500 (AscB) [AGO53460.1]
GH2
  SOD_c30050 (LacZ) [AGO55975.1]
GH3
  SOD_c17540 (NagZ) [AGO54733.1]
  SOD_c12580 (BglX) [AGO54243.1]
GH4
  SOD_c18390 (BglT) [AGO54816.1]
  SOD_c23810 (PalH) [AGO55355.1]
  SOD_c43910 (LicH) [AGO57334.1]
  SOD_c21310 (AglB) [AGO55105.1]
  SOD_c29050 (MelA) [AGO55878.1]
GH8
  SOD_c01060 (BcsZ) [AGO53140.1]
GH13
  SOD_c04090 (TreC) [AGO53420.1]
  SOD_c12800 (AmyA) [AGO54265.1]
  SOD_c23790 (YugT) [AGO55353.1]
  SOD_c21340 (MalL) [AGO55108.1]
  SOD_c00140 (MalS) [AGO53050.1]
GH18
  SOD_c25660 (Chia1) [AGO55539.1]
  SOD_c00940 (ChiA) [AGO53128.1]
GH18+CBM12
  SOD_c10940 (Chid1) [AGO54084.1]
  SOD_c21260 (ChiD) [AGO55100.1]
GH18+CBM5
  SOD_c33940 [AGO56352.1]
GH20
  SOD_c04210 (NahA) [AGO53432.1]
  SOD_c11030 (ChB) [AGO54093.1]
GH23
  SOD_c40680 (EmtA) [AGO57018.1]
  SOD_c39930 (MltC) [AGO56944.1]
  SOD_c05480 (SlT) [AGO53555.1]
  SOD_c35850 (MltF) [AGO56543.1]
  SOD_c19490 (Emta1) [AGO54926.1]
GH23+CBM50+CBM50
  SOD_c07640 (MltD) [AGO53762.1]
GH24
  SOD_c36150 [AGO56573.1]
GH30
  SOD_c20540 [AGO55028.1]
GH31
  SOD_c35320 [AGO56490.1]
GH32
  SOD_c19000 (CscA) [AGO54877.1]
  SOD_c40520 (ScrB) [AGO57002.1]
GH39
  SOD_c14660 [AGO54451.1]
GH42
  SOD_c22100 (BglY) [AGO55184.1]
GH43
  SOD_c39650 [AGO56916.1]
GH43+CBM91
  SOD_c20590 (XynB) [AGO55033.1]
GH53
  SOD_c22090 [AGO55183.1]
GH68
  SOD_c35120 (LsC) [AGO56470.1]
GH73
  SOD_c27870 (FlgJ) [AGO55760.1]
GH77
  SOD_c44300 (MalQ) [AGO57373.1]
GH91
  SOD_c28250 [AGO55798.1]
GH102
  SOD_c37750 (MltA) [AGO56728.1]
GH103
  SOD_c25950 (Mltb1) [AGO55568.1]
  SOD_c33120 (MltB) [AGO56276.1]
GH186
  SOD_c16980 (MdoG) [AGO54677.1]
GHnc
  SOD_c28540 [AGO55827.1]
  SOD_c17380 (YceG) [AGO54717.1]
GT1
  SOD_c05770 [AGO53584.1]
GT2
  SOD_c27170 [AGO55690.1]
  SOD_c19690 (ArnC) [AGO54946.1]
  SOD_c14740 [AGO54459.1]
  SOD_c27150 [AGO55688.1]
  SOD_c27130 (EpsJ) [AGO55686.1]
  SOD_c46490 (KdtX) [AGO57585.1]
  SOD_c01040 (BcsA) [AGO53138.1]
  SOD_c26500 (YibD) [AGO55623.1]
  SOD_c07510 [AGO53749.1]
  SOD_c16990 (MdoH) [AGO54678.1]
  SOD_c27120 [AGO55685.1]
  SOD_c46410 [AGO57577.1]
GT4
  SOD_c27160 (AmsD) [AGO55689.1]
  SOD_c46450 [AGO57581.1]
  SOD_c46460 [AGO57582.1]
  SOD_c46390 [AGO57575.1]
  SOD_c14590 [AGO54444.1]
  SOD_c14610 (RfbU) [AGO54446.1]
  SOD_c14620 [AGO54447.1]
GT5
  SOD_c44420 (GlgA) [AGO57385.1]
GT9
  SOD_c46370 (RfaF) [AGO57573.1]
  SOD_c46440 (RfaQ) [AGO57580.1]
  SOD_c46380 (RfaC) [AGO57574.1]
  SOD_c46420 [AGO57578.1]
  SOD_c30260 [AGO55996.1]
  SOD_c46470 [AGO57583.1]
GT19
  SOD_c37420 (LpxB) [AGO56695.1]
GT20
  SOD_c04600 (OtsA) (fragment) [AGO53470.1]
GT26
  SOD_c01280 (WecG) [AGO53162.1]
GT28
  SOD_c06270 (MurG) [AGO53634.1]
GT30
  SOD_c46480 (WaaA) [AGO57584.1]
GT35
  SOD_c44310 (MalP) [AGO57374.1]
  SOD_c44410 (GlgP) (fragment) [AGO57384.1]
GT44
  SOD_c12520 (fragment) [AGO54237.1]
GT51
  SOD_c39340 (MrcB) [AGO56885.1]
  SOD_c41480 (MtgA) [AGO57097.1]
  SOD_c44100 (MrcA) [AGO57353.1]
  SOD_c35490 (PbpC) [AGO56507.1]
GT56
  SOD_c01260 (WecF) [AGO53160.1]
GT73
  SOD_c30280 (fragment) [AGO55998.1]
GT81
  SOD_c21660 (GpgS) [AGO55140.1]
GT83
  SOD_c19720 (probable fragment) [AGO54949.1]
GT84+GH189+GH94
  SOD_c32010 (NdvB) [AGO56166.1]
GT99+GT102+GT103
  SOD_c14770 [AGO54462.1]
GT119
  SOD_c06260 (FtsW) [AGO53633.1]
  SOD_c10660 (MrdB) [AGO54061.1]
GT120
  SOD_c01270 (WzyE) [AGO53161.1]
GT121
  SOD_c46400 (RfaL) [AGO57576.1]
  SOD_c30270 [AGO55997.1]
  SOD_c12150 [AGO54200.1]
GT124
  SOD_c27110 [AGO55684.1]
PL38
  SOD_c24590 [AGO55433.1]
CE4
  SOD_c07730 [AGO53770.1]
CE9
  SOD_c10970 (NagA) (fragment) [AGO54087.1]
CE11
  SOD_c06330 (LpxC) [AGO53640.1]
AA10
  SOD_c18210 [AGO54798.1]
  SOD_c33960 (GbpA) [AGO56354.1]
AA10+CBM12
  SOD_c21250 (Chia11) [AGO55099.1]
CBM34+GH13
  SOD_c09010 (MalZ) [AGO53898.1]
CBM48+GH13
  SOD_c44450 (GlgB) [AGO57388.1]
  SOD_c44440 (GlgX) [AGO57387.1]
CBM50
  SOD_c38210 (YgeR) [AGO56773.1]
  SOD_c06940 (NlpD) [AGO53701.1]
  SOD_c26790 (YgaU) [AGO55652.1]
  SOD_c26140 (YebA) [AGO55587.1]
  SOD_c03010 (AmiB) [AGO53314.1]